Organism: Carica papaya
Source: MapMan bin assignment (PLAZA 5.0)

Genes assigned to this bin (1):
- Cpa.g.sc160.3

MapMan bin: Protein homeostasis > ubiquitin-proteasome system > ubiquitin-fold protein conjugation > UFM conjugation > UFM-conjugation E2 protein
Identifier: 19.2.2.6.3
Parent bin: Protein homeostasis > ubiquitin-proteasome system > ubiquitin-fold protein conjugation > UFM conjugation
